Protein modification > glycosylation > N-linked glycosylation > DPMS dolichol-phosphate-mannose synthase complex
Oropetium thomaeum, MapMan bin assignment (PLAZA 5.0)

Identifier: 18.1.1.2
Parent bin: Protein modification > glycosylation > N-linked glycosylation
Child terms with annotated genes: Protein modification > glycosylation > N-linked glycosylation > DPMS dolichol-phosphate-mannose synthase complex > catalytic component DPMS1 (1); Protein modification > glycosylation > N-linked glycosylation > DPMS dolichol-phosphate-mannose synthase complex > membrane-anchor component DPMS3 (3)

Protein modification > glycosylation > N-linked glycosylation > DPMS dolichol-phosphate-mannose synthase complex > catalytic component DPMS1 (1):
Ot_Chr4_g23678

Protein modification > glycosylation > N-linked glycosylation > DPMS dolichol-phosphate-mannose synthase complex > membrane-anchor component DPMS3 (3):
Ot_Chr4_g07731, Ot_Chr4_gn34991, Ot_Chr2_gn33475
